Clusters of the STRING functional association network
Organism: Arachis hypogaea
Each line gives the genes, then the name.

A0A444WNT9, Ahy_B05g078202, Ahy_B04g070021, Ahy_B01g051801, Ahy_A04g020858 -> Uncharacterized
A0A444WRB9, Ahy_B10g105107, Ahy_B09g097234, Ahy_B09g098132, Ahy_B06g080603, Ahy_B06g081155, Ahy_B06g081326, Ahy_B06g085830, Ahy_B05g079279, Ahy_B02g059972, Ahy_A10g047990, Ahy_A09g043102, Ahy_A09g043954, Ahy_A09g044432, Ahy_A08g038754, Ahy_A06g027073, Ahy_A06g027578, Ahy_A06g030706, Ahy_A03g015585, Ahy_A02g005584 -> Alkene binding, and Protein of unknown function (DUF778)
Ahy_B10g104351, Ahy_B07g086248, Ahy_B07g086489, Ahy_B06g083200, Ahy_B02g057686, Ahy_B01g054602, Ahy_A08g038771, Ahy_A07g037219 -> Uncharacterized
Ahy_B10g104994, Ahy_B10g105378, Ahy_B10g105851, Ahy_B09g095005, Ahy_B08g092651, Ahy_B07g088662, Ahy_B06g083664, Ahy_B06g084599, Ahy_B06g085844, Ahy_B05g074652, Ahy_B05g074736, Ahy_B04g068907, Ahy_B04g070158, Ahy_B04g071371, Ahy_B04g071445, Ahy_B04g072150, Ahy_B04g072985, Ahy_B04g073147, Ahy_B03g062988, Ahy_B03g067217, Ahy_B03g068403, Ahy_B02g057354, Ahy_B02g057498, Ahy_B02g058810, Ahy_B02g058854, Ahy_B02g058931, Ahy_B02g060059, Ahy_B01g052020, Ahy_B01g053359, Ahy_B01g053480, Ahy_B01g055265, Ahy_A10g047880, Ahy_A09g041657, Ahy_A09g042710, Ahy_A08g038678, Ahy_A08g040539, Ahy_A07g033005, Ahy_A07g036660, Ahy_A06g026342, Ahy_A06g026368, Ahy_A06g026879, Ahy_A06g029259, Ahy_A06g030418, Ahy_A05g025652, Ahy_A04g018251, Ahy_A04g019664, Ahy_A04g020689, Ahy_A03g013627, Ahy_A02g007421, Ahy_A02g009120, Ahy_A02g009759, Ahy_A01g000043, Ahy_A01g001118, Ahy_A01g001221 -> Protein MAINTENANCE OF MERISTEMS-like, and Cysteine oxygenase/2-aminoethanethiol dioxygenase
Ahy_B09g095005, Ahy_B08g092651, Ahy_B06g083664, Ahy_B06g085844, Ahy_B05g074652, Ahy_B05g074736, Ahy_B04g068907, Ahy_B04g070158, Ahy_B04g072985, Ahy_B04g073147, Ahy_B03g062988, Ahy_B03g067217, Ahy_B02g057498, Ahy_B02g058810, Ahy_B02g058931, Ahy_B02g060059, Ahy_B01g053359, Ahy_B01g055265, Ahy_A10g047880, Ahy_A09g041657, Ahy_A09g042710, Ahy_A08g038678, Ahy_A07g033005, Ahy_A07g036660, Ahy_A06g026368, Ahy_A05g025652, Ahy_A04g018251, Ahy_A04g019664, Ahy_A04g020689, Ahy_A03g013627, Ahy_A02g007421, Ahy_A02g009120, Ahy_A02g009759, Ahy_A01g000043, Ahy_A01g001118, Ahy_A01g001221 -> Protein MAINTENANCE OF MERISTEMS-like
Ahy_B08g092651, Ahy_B06g083664, Ahy_B06g085844, Ahy_B05g074652, Ahy_B05g074736, Ahy_B04g068907, Ahy_B04g070158, Ahy_B04g072985, Ahy_B04g073147, Ahy_B03g062988, Ahy_B03g067217, Ahy_B02g058810, Ahy_B02g058931, Ahy_B02g060059, Ahy_B01g053359, Ahy_B01g055265, Ahy_A10g047880, Ahy_A08g038678, Ahy_A07g033005, Ahy_A07g036660, Ahy_A05g025652, Ahy_A03g013627, Ahy_A02g007421, Ahy_A01g000043, Ahy_A01g001118, Ahy_A01g001221 -> Mostly uncharacterized, incl. FCERI mediated MAPK activation, and Cysteine oxygenase/2-aminoethanethiol dioxygenase
Ahy_B06g083664, Ahy_B05g074652, Ahy_B05g074736, Ahy_B04g068907, Ahy_B04g070158, Ahy_B04g073147, Ahy_B03g067217, Ahy_B02g058810, Ahy_B02g058931, Ahy_B01g053359, Ahy_B01g055265, Ahy_A10g047880, Ahy_A08g038678, Ahy_A07g033005, Ahy_A07g036660, Ahy_A03g013627, Ahy_A02g007421, Ahy_A01g000043, Ahy_A01g001118, Ahy_A01g001221 -> Mostly uncharacterized, incl. Annealing activity, and FCERI mediated MAPK activation
Ahy_B05g074652, Ahy_B05g074736, Ahy_B04g073147, Ahy_B03g067217, Ahy_B02g058810, Ahy_B02g058931, Ahy_B01g055265, Ahy_A10g047880, Ahy_A07g033005, Ahy_A07g036660, Ahy_A01g001118 -> FCERI mediated MAPK activation, and Protein MAINTENANCE OF MERISTEMS-like
Ahy_B05g074652, Ahy_B05g074736, Ahy_B01g055265, Ahy_A10g047880, Ahy_A07g033005 -> Mixed, incl. FCERI mediated MAPK activation
A0A444WRB9, Ahy_B10g105107, Ahy_B09g097234, Ahy_B09g098132, Ahy_B06g080603, Ahy_B06g085830, Ahy_B05g079279, Ahy_B02g059972, Ahy_A10g047990, Ahy_A09g043102, Ahy_A09g043954, Ahy_A06g027073, Ahy_A06g027578, Ahy_A06g030706, Ahy_A02g005584 -> Alkene binding, and Protein of unknown function (DUF778)
Ahy_B04g073147, Ahy_B03g067217, Ahy_B02g058810, Ahy_B02g058931, Ahy_A07g036660 -> Mixed, incl. FCERI mediated MAPK activation
A0A444WRB9, Ahy_B10g105107, Ahy_B09g097234, Ahy_B06g080603, Ahy_B06g085830, Ahy_B05g079279, Ahy_A09g043102, Ahy_A09g043954, Ahy_A06g027073, Ahy_A06g030706 -> Alkene binding, and Protein of unknown function (DUF778)
Ahy_B06g083664, Ahy_B04g068907, Ahy_B04g070158, Ahy_A02g007421, Ahy_A01g001221 -> Mixed, incl. Annealing activity, and LURP-one-related
A0A444WRB9, Ahy_B10g105107, Ahy_B06g080603, Ahy_A09g043102, Ahy_A06g030706 -> Protein of unknown function (DUF778), and Alkene binding
Ahy_B09g095005, Ahy_A06g026368, Ahy_A04g018251, Ahy_A04g019664, Ahy_A04g020689, Ahy_A02g009759 -> Myosin phosphatase activity, and Protein MAINTENANCE OF MERISTEMS-like
Ahy_B10g104994, Ahy_B10g105378, Ahy_B10g105851, Ahy_B07g088662, Ahy_B06g084599, Ahy_B04g071371, Ahy_B04g071445, Ahy_B04g072150, Ahy_B03g068403, Ahy_B02g057354, Ahy_B02g058854, Ahy_B01g052020, Ahy_B01g053480, Ahy_A08g040539, Ahy_A06g026342, Ahy_A06g026879, Ahy_A06g029259, Ahy_A06g030418 -> Protein MAINTENANCE OF MERISTEMS-like, and Transaminase activity
Ahy_B10g104994, Ahy_B10g105378, Ahy_B10g105851, Ahy_B07g088662, Ahy_B06g084599, Ahy_B04g071371, Ahy_B03g068403, Ahy_B01g052020, Ahy_A06g026342, Ahy_A06g026879, Ahy_A06g029259, Ahy_A06g030418 -> Protein MAINTENANCE OF MERISTEMS-like, and Plant mobile domain
Ahy_B10g105378, Ahy_B06g084599, Ahy_A06g026879, Ahy_A06g029259, Ahy_A06g030418 -> Uncharacterized
Ahy_B04g071445, Ahy_B04g072150, Ahy_B02g057354, Ahy_B02g058854, Ahy_B01g053480, Ahy_A08g040539 -> Uncharacterized
Ahy_B10g106060, Ahy_B09g099909, Ahy_B08g092661, Ahy_B08g092726, Ahy_B08g093139, Ahy_B07g086337, Ahy_B05g075656, Ahy_B05g077275, Ahy_B03g067132, Ahy_B02g057953, Ahy_B02g059047, Ahy_B01g052358, Ahy_B01g055974, Ahy_A10g049787, Ahy_A10g050301, Ahy_A09g044371, Ahy_A09g045860, Ahy_A09g046205, Ahy_A06g026717, Ahy_A04g021510, Ahy_A03g011127, Ahy_A03g013311, Ahy_A01g000187 -> Protein MAINTENANCE OF MERISTEMS-like, and Plant mobile domain
Ahy_B10g106060, Ahy_B09g099909, Ahy_B08g092726, Ahy_B08g093139, Ahy_B05g075656, Ahy_A10g049787, Ahy_A10g050301, Ahy_A09g045860, Ahy_A09g046205, Ahy_A03g011127, Ahy_A03g013311, Ahy_A01g000187 -> Protein MAINTENANCE OF MERISTEMS-like, and Plant mobile domain
Ahy_B09g099909, Ahy_B08g092726, Ahy_B05g075656, Ahy_A10g049787, Ahy_A09g045860, Ahy_A03g013311, Ahy_A01g000187 -> Uncharacterized
Ahy_B07g086337, Ahy_B03g067132, Ahy_B02g059047, Ahy_B01g055974, Ahy_A09g044371, Ahy_A06g026717, Ahy_A04g021510 -> Uncharacterized
A0A444WNT2, A0A444WRV7, Ahy_B10g101001, Ahy_B10g101370, Ahy_B10g105046, Ahy_B09g094690, Ahy_B09g095297, Ahy_B09g095355, Ahy_B09g095477, Ahy_B09g097307, Ahy_B09g097943, Ahy_B09g098146, Ahy_B09g098009, Ahy_B08g089261, Ahy_B08g089615, Ahy_B08g093072, Ahy_B08g093058, Ahy_B08g093289, Ahy_B07g088786, Ahy_B06g083415, Ahy_B05g073981, Ahy_B05g073988, Ahy_B05g075462, Ahy_B05g079216, Ahy_B04g069797, Ahy_B03g064723, Ahy_B03g066819, Ahy_B02g057957, Ahy_B02g060510, Ahy_B01g054199, Ahy_A10g048784, Ahy_A10g050332, Ahy_A10g050913, Ahy_A01g001279, Ahy_A09g043286, Ahy_A08g039008, Ahy_A08g039077, Ahy_A08g040365, Ahy_A07g031461, Ahy_A07g031963, Ahy_A07g032249, Ahy_A07g033322, Ahy_A07g033367, Ahy_A06g025952, Ahy_A06g026764, Ahy_A05g021974, Ahy_A05g022063, Ahy_A05g023053, Ahy_A04g018175, Ahy_A04g018954, Ahy_A03g012507, Ahy_A03g015798, Ahy_A02g005254, Ahy_A02g007300, Ahy_A02g007567, Ahy_A01g002609, Ahy_A01g003589, Ahy_A01g004138, Ahy_A01g004514 -> Mixed, incl. Transposition, and Probable transposase, Ptta/En/Spm, plant
A0A444WRV7, Ahy_B10g101001, Ahy_B10g101370, Ahy_B10g105046, Ahy_B09g094690, Ahy_B09g095297, Ahy_B09g095355, Ahy_B09g095477, Ahy_B09g097307, Ahy_B09g097943, Ahy_B09g098146, Ahy_B09g098009, Ahy_B08g089261, Ahy_B08g089615, Ahy_B08g093072, Ahy_B08g093058, Ahy_B08g093289, Ahy_B07g088786, Ahy_B06g083415, Ahy_B05g073981, Ahy_B05g073988, Ahy_B05g075462, Ahy_B04g069797, Ahy_B03g064723, Ahy_B03g066819, Ahy_B02g057957, Ahy_B02g060510, Ahy_B01g054199, Ahy_A10g048784, Ahy_A10g050332, Ahy_A01g001279, Ahy_A09g043286, Ahy_A08g039008, Ahy_A08g039077, Ahy_A08g040365, Ahy_A07g031461, Ahy_A07g031963, Ahy_A07g032249, Ahy_A07g033367, Ahy_A06g025952, Ahy_A06g026764, Ahy_A05g021974, Ahy_A05g022063, Ahy_A05g023053, Ahy_A04g018175, Ahy_A04g018954, Ahy_A03g015798, Ahy_A02g005254, Ahy_A02g007567, Ahy_A01g002609, Ahy_A01g003589, Ahy_A01g004138, Ahy_A01g004514 -> Mixed, incl. Transposition, and Probable transposase, Ptta/En/Spm, plant
A0A444WRV7, Ahy_B10g101001, Ahy_B10g101370, Ahy_B10g105046, Ahy_B09g094690, Ahy_B09g095477, Ahy_B09g097307, Ahy_B09g097943, Ahy_B09g098146, Ahy_B08g089615, Ahy_B08g093072, Ahy_B08g093058, Ahy_B08g093289, Ahy_B06g083415, Ahy_B05g073981, Ahy_B05g073988, Ahy_B05g075462, Ahy_B04g069797, Ahy_B03g064723, Ahy_B03g066819, Ahy_B02g057957, Ahy_B02g060510, Ahy_B01g054199, Ahy_A10g048784, Ahy_A10g050332, Ahy_A01g001279, Ahy_A09g043286, Ahy_A08g039008, Ahy_A08g039077, Ahy_A08g040365, Ahy_A07g031461, Ahy_A07g032249, Ahy_A07g033367, Ahy_A06g025952, Ahy_A06g026764, Ahy_A05g021974, Ahy_A05g022063, Ahy_A05g023053, Ahy_A04g018175, Ahy_A04g018954, Ahy_A03g015798, Ahy_A02g005254, Ahy_A02g007567, Ahy_A01g002609, Ahy_A01g003589, Ahy_A01g004514 -> Mostly uncharacterized, incl. Transposition, and FCERI mediated MAPK activation
A0A444WRV7, Ahy_B10g101001, Ahy_B10g101370, Ahy_B10g105046, Ahy_B09g094690, Ahy_B09g097307, Ahy_B09g098146, Ahy_B08g089615, Ahy_B08g093072, Ahy_B08g093058, Ahy_B08g093289, Ahy_B06g083415, Ahy_B05g073981, Ahy_B05g073988, Ahy_B05g075462, Ahy_B04g069797, Ahy_B02g057957, Ahy_B02g060510, Ahy_B01g054199, Ahy_A10g050332, Ahy_A01g001279, Ahy_A09g043286, Ahy_A08g039008, Ahy_A08g039077, Ahy_A08g040365, Ahy_A07g032249, Ahy_A07g033367, Ahy_A06g025952, Ahy_A06g026764, Ahy_A05g021974, Ahy_A05g022063, Ahy_A05g023053, Ahy_A04g018175, Ahy_A04g018954, Ahy_A03g015798, Ahy_A02g005254, Ahy_A01g004514 -> Mostly uncharacterized, incl. Transposition, and FCERI mediated MAPK activation
A0A444WRV7, Ahy_B10g101001, Ahy_B10g101370, Ahy_B10g105046, Ahy_B09g097307, Ahy_B09g098146, Ahy_B08g089615, Ahy_B08g093072, Ahy_B08g093058, Ahy_B08g093289, Ahy_B06g083415, Ahy_B05g073981, Ahy_B05g073988, Ahy_B05g075462, Ahy_B04g069797, Ahy_B02g057957, Ahy_B02g060510, Ahy_B01g054199, Ahy_A10g050332, Ahy_A01g001279, Ahy_A09g043286, Ahy_A08g039008, Ahy_A08g039077, Ahy_A08g040365, Ahy_A07g033367, Ahy_A06g026764, Ahy_A05g021974, Ahy_A05g022063, Ahy_A04g018954, Ahy_A02g005254, Ahy_A01g004514 -> Mostly uncharacterized, incl. Transposition, and 23S rRNA (adenine(1618)-N(6))-methyltransferase activity
A0A444WRV7, Ahy_B10g101001, Ahy_B10g101370, Ahy_B10g105046, Ahy_B09g097307, Ahy_B09g098146, Ahy_B08g089615, Ahy_B06g083415, Ahy_B05g073981, Ahy_B05g073988, Ahy_B05g075462, Ahy_B04g069797, Ahy_B02g057957, Ahy_B01g054199, Ahy_A10g050332, Ahy_A01g001279, Ahy_A09g043286, Ahy_A08g039008, Ahy_A08g039077, Ahy_A08g040365, Ahy_A07g033367, Ahy_A05g021974, Ahy_A05g022063, Ahy_A04g018954 -> Mixed, incl. Transposition, and 23S rRNA (adenine(1618)-N(6))-methyltransferase activity
A0A444WRV7, Ahy_B10g101001, Ahy_B10g101370, Ahy_B09g097307, Ahy_B08g089615, Ahy_B06g083415, Ahy_B05g073981, Ahy_B05g075462, Ahy_B02g057957, Ahy_B01g054199, Ahy_A10g050332, Ahy_A01g001279, Ahy_A09g043286, Ahy_A08g039008, Ahy_A07g033367, Ahy_A05g021974, Ahy_A05g022063 -> Mixed, incl. Transposition, and 23S rRNA (adenine(1618)-N(6))-methyltransferase activity
Ahy_B10g101370, Ahy_B09g097307, Ahy_B05g073981, Ahy_B05g075462, Ahy_B02g057957, Ahy_B01g054199, Ahy_A10g050332, Ahy_A01g001279, Ahy_A08g039008, Ahy_A05g021974 -> Mixed, incl. Transposition, and FCERI mediated MAPK activation
Ahy_B05g073981, Ahy_B05g075462, Ahy_B02g057957, Ahy_B01g054199, Ahy_A05g021974 -> Mixed, incl. Transposition, and Coumarin metabolic process
Ahy_B09g098132, Ahy_B02g059972, Ahy_A10g047990, Ahy_A06g027578, Ahy_A02g005584 -> Ethylene receptor, and Response to fructose
Ahy_B09g095477, Ahy_B03g066819, Ahy_A10g048784, Ahy_A02g007567, Ahy_A01g002609, Ahy_A01g003589 -> Uncharacterized
Ahy_B08g089879, Ahy_B04g070074, Ahy_B03g063773, Ahy_B01g053315, Ahy_A05g023580, Ahy_A04g018336, Ahy_A01g003643 -> Uncharacterized
Ahy_B10g105064, Ahy_B07g088175, Ahy_B06g080490, Ahy_B06g081602, Ahy_B05g074856, Ahy_B05g075430, Ahy_B04g071814, Ahy_B01g052216, Ahy_A10g048519, Ahy_A10g049383, Ahy_A09g041807, Ahy_A09g042114, Ahy_A09g045919, Ahy_A07g032335, Ahy_A05g023497, Ahy_A05g025474, Ahy_A05g025589 -> Protein MAINTENANCE OF MERISTEMS-like, and Plant mobile domain
Ahy_B10g105064, Ahy_B06g081602, Ahy_B05g074856, Ahy_B01g052216, Ahy_A10g048519, Ahy_A10g049383, Ahy_A09g045919, Ahy_A07g032335, Ahy_A05g023497, Ahy_A05g025589 -> Protein MAINTENANCE OF MERISTEMS-like
Ahy_B06g081602, Ahy_B05g074856, Ahy_A10g048519, Ahy_A09g045919, Ahy_A07g032335 -> Uncharacterized
Ahy_B10g105064, Ahy_B01g052216, Ahy_A10g049383, Ahy_A05g023497, Ahy_A05g025589 -> Uncharacterized
Ahy_B10g101540, Ahy_B08g093412, Ahy_B06g080834, Ahy_B05g079526, Ahy_B01g052418 -> Uncharacterized
